MapMan bin: Cell wall organisation > hemicellulose > xyloglucan > biosynthesis > galactosyltransferase (XLT2)
Species: Glycine max
Database: MapMan bin assignment (PLAZA 5.0)
Identifier: 21.2.1.1.6
Parent bin: Cell wall organisation > hemicellulose > xyloglucan > biosynthesis

Genes assigned to this bin (1):
- LOC100812182 (xyloglucan galactosyltransferase XLT2)
